Organism: Hydatigera taeniaeformis. Proteins placed by automatic annotation (unreviewed entries).

Sub-pathway: alpha-D-mannose 1-phosphate from D-fructose 6-phosphate
Step 2 of 2: phosphomannomutase (EC 5.4.2.8). Genes: TTAC_LOCUS7595 (A0A0R3X2S4)
  alpha-D-mannose 1-phosphate = D-mannose 6-phosphate [RHEA:11140]

Not placed at a step:
Other members. Genes: TTAC_LOCUS3450 (A0A0R3WRS4), TTAC_LOCUS5508 (A0A0R3WXN3), TTAC_LOCUS5649 (A0A0R3WY24), TTAC_LOCUS5684 (A0A0R3WY59), TTAC_LOCUS10850 (A0A0R3XBE1)

Pathway: GDP-alpha-D-mannose biosynthesis (nucleotide-sugar biosynthesis) in Hydatigera taeniaeformis.
